Organism: Jimgerdemannia flammicorona. Proteins placed by automatic annotation (unreviewed entries).

Member: adenylyl-sulfate kinase (EC 2.7.1.25); sulfate adenylyltransferase (EC 2.7.7.4). Genes: MET3 (BC936DRAFT_136831, A0A433CYS3), MET3 (BC938DRAFT_473425, A0A433QZP7)
  adenosine 5'-phosphosulfate + ATP = 3'-phosphoadenylyl sulfate + ADP + H(+) [RHEA:24152]
  sulfate + ATP + H(+) = adenosine 5'-phosphosulfate + diphosphate [RHEA:18133]

Pathway: sulfate assimilation (sulfur metabolism) in Jimgerdemannia flammicorona.
